# Tetracycline biosynthesis - Streptomyces halobius
KEGG pathway shau00253
Organism: Streptomyces halobius (Prokaryotes > Bacteria > Actinomycetota > Streptomyces)
Derived from the reference map by orthology, which does not show that the pathway is active here.
Only part of this genome's gene assignments is listed here.
Class: Metabolism > Metabolism of terpenoids and polyketides

## Reactions
- 4-Amino-anhydrotetracycline => Anhydrotetracycline. 4-Amino-anhydrotetracycline + 2 S-Adenosyl-L-methionine <=> Anhydrotetracycline + 2 S-Adenosyl-L-homocysteine (R09191, EC 2.1.1.335). Catalysed by 4-amino-anhydrotetracycline N4-methyltransferase: K9S39_12955.
- Anhydrotetracycline => 5a,11a-Dehydrotetracycline. Anhydrotetracycline + Oxygen + NADPH + H+ <=> 5a,11a-Dehydrotetracycline + NADP+ + H2O (R04060, EC 1.14.13.38). Catalysed by anhydrotetracycline 6-monooxygenase / 5a,11a-dehydrotetracycline 5-monooxygenase: K9S39_12950.
- 5a,11a-Dehydrotetracycline => Tetracycline. Tetracycline + Coenzyme F420 <=> 5a,11a-Dehydrotetracycline + Reduced coenzyme F420 (R05459, EC 1.3.98.4). Catalysed by 5a,11a-dehydrotetracycline reductase: K9S39_12945.
- 5a,11a-Dehydrotetracycline => 5a,11a-Dehydrooxytetracycline. 5a,11a-Dehydrotetracycline + NADPH + H+ + Oxygen <=> 5a,11a-Dehydrooxytetracycline + NADP+ + H2O (R09198, EC 1.14.13.234). Catalysed by anhydrotetracycline 6-monooxygenase / 5a,11a-dehydrotetracycline 5-monooxygenase: K9S39_12950.
- 5a,11a-Dehydrooxytetracycline => Oxytetracycline. Oxytetracycline + Coenzyme F420 <=> 5a,11a-Dehydrooxytetracycline + Reduced coenzyme F420 (R09192, EC 1.3.98.4). Catalysed by 5a,11a-dehydrotetracycline reductase: K9S39_12945.
- Malonyl-CoA + Malonamoyl-[acyl-carrier protein] => 18-Carbamoyl-3,5,7,9,11,13,15,17-octaoxooctadecanoyl-[acp]. Malonamoyl-[acyl-carrier protein] + 8 Malonyl-CoA <=> 18-Carbamoyl-3,5,7,9,11,13,15,17-octaoxooctadecanoyl-[acp] + 8 CO2 + 8 CoA (R11516, EC 2.3.1.260). Catalysed by minimal PKS ketosynthase (KS/KS alpha): K9S39_40675; minimal PKS chain-length factor (CLF/KS beta): K9S39_40680; minimal PKS acyl carrier protein: K9S39_40605.
- 18-Carbamoyl-3,5,7,9,11,13,15,17-octaoxooctadecanoyl-[acp] => C-9 Reduced nonaketamide. 18-Carbamoyl-3,5,7,9,11,13,15,17-octaoxooctadecanoyl-[acp] + NADPH + H+ <=> C-9 Reduced nonaketamide + NADP+ (R06642, EC 1.1.1.-). Catalysed by ketoreductase: K9S39_40685.
- Nonaketamide monocyclic intermediate <=> Nonaketamide tricyclic intermediate (R09188). Catalysed by cyclase: K9S39_40590.
